Organism: Kaistella chaponensis. Proteins placed by automatic annotation (unreviewed entries).

Sub-pathway: D-alanine from L-alanine
Step 1 of 1: alanine racemase (EC 5.1.1.1). Genes: SAMN05421789_105159 (A0A1N7LJQ7)
  L-alanine = D-alanine [RHEA:20249]

Pathway: D-alanine biosynthesis (amino-acid biosynthesis) in Kaistella chaponensis.
